RNA biosynthesis > RNA polymerase II-dependent transcription > transcription initiation
Glycine max, MapMan bin assignment (PLAZA 5.0)

Identifier: 15.3.3
Parent bin: RNA biosynthesis > RNA polymerase II-dependent transcription
Child terms with annotated genes: RNA biosynthesis > RNA polymerase II-dependent transcription > transcription initiation > TFIIa basal transcription factor heterodimer (6); RNA biosynthesis > RNA polymerase II-dependent transcription > transcription initiation > basal transcription factor (TFIIb) (4); RNA biosynthesis > RNA polymerase II-dependent transcription > transcription initiation > TFIIe basal transcription factor heterodimer (8); RNA biosynthesis > RNA polymerase II-dependent transcription > transcription initiation > TFIIf basal transcription factor heterodimer (5); RNA biosynthesis > RNA polymerase II-dependent transcription > transcription initiation > TFIIh basal transcription factor complex (21); RNA biosynthesis > RNA polymerase II-dependent transcription > transcription initiation > TATA box-binding protein (TBP) regulation (12); RNA biosynthesis > RNA polymerase II-dependent transcription > transcription initiation > SNAP snRNA transcription factor complex (4)

RNA biosynthesis > RNA polymerase II-dependent transcription > transcription initiation > TFIIa basal transcription factor heterodimer (6):
LOC100795010, LOC100800601, LOC100810792, LOC100812540, LOC100814623, LOC100820439

RNA biosynthesis > RNA polymerase II-dependent transcription > transcription initiation > basal transcription factor (TFIIb) (4):
LOC100800061, LOC100790355, TFIIB1, LOC100784014

RNA biosynthesis > RNA polymerase II-dependent transcription > transcription initiation > TFIIe basal transcription factor heterodimer (8):
- LOC100779773 (general transcription factor IIE subunit 1)
- LOC100793998 (general transcription factor IIE subunit 2)
- LOC100799341 (general transcription factor IIE subunit 1)
- LOC100793678 (general transcription factor IIE subunit 1)
- LOC100788089 (transcription initiation factor IIE subunit beta-like)
- LOC100810405 (transcription initiation factor IIE subunit alpha)
- LOC100792075 (transcription initiation factor IIE subunit beta)
- LOC100802433 (general transcription factor IIE subunit 2)

RNA biosynthesis > RNA polymerase II-dependent transcription > transcription initiation > TFIIf basal transcription factor heterodimer (5):
LOC100788473, LOC100790941, LOC100784080, LOC100813730, LOC100812247

RNA biosynthesis > RNA polymerase II-dependent transcription > transcription initiation > TFIIh basal transcription factor complex (21):
- Glyma.07G100200
- Glyma.08G050900
- LOC100305654 (uncharacterized LOC100305654)
- LOC100776016 (general transcription and DNA repair factor IIH subunit TFB1-1)
- LOC100776751 (general transcription factor IIH subunit 3-like)
- LOC100777843 (general transcription and DNA repair factor IIH subunit TFB2)
- LOC100784255 (general transcription and DNA repair factor IIH subunit TFB2)
- LOC100785713 (general transcription and DNA repair factor IIH subunit TFB5)
- LOC100786357 (cyclin-dependent kinase D-3)
- LOC100789550 (general transcription and DNA repair factor IIH helicase subunit XPB1)
- LOC100793016 (general transcription factor IIH subunit 2)
- LOC100795164 (general transcription and DNA repair factor IIH subunit TFB5)
- LOC100800023 (cyclin-H1-1)
- LOC100801650 (general transcription and DNA repair factor IIH helicase subunit XPD)
- LOC100803090 (general transcription factor IIH subunit 2)
- LOC100806384 (general transcription and DNA repair factor IIH helicase subunit XPD)
- LOC100810574 (general transcription and DNA repair factor IIH subunit TFB4)
- LOC100811780 (general transcription and DNA repair factor IIH subunit TFB1-1)
- LOC100814263 (cyclin-dependent kinase D-3)
- LOC100818501 (general transcription and DNA repair factor IIH helicase subunit XPB1)
- LOC547736 (cyclin-H1-1)

RNA biosynthesis > RNA polymerase II-dependent transcription > transcription initiation > TATA box-binding protein (TBP) regulation (12):
Glyma.06G038200 LOC100779786 LOC100814800 LOC100801593 LOC100784852 LOC100798439 LOC100797580 LOC100807912 DR1 LOC100814712 LOC100810093 LOC100777977

RNA biosynthesis > RNA polymerase II-dependent transcription > transcription initiation > SNAP snRNA transcription factor complex (4):
- LOC778073 (uncharacterized LOC778073)
- LOC100802470 (snRNA-activating protein complex subunit)
- LOC100818474 (uncharacterized LOC100818474)
- LOC100811149 (uncharacterized LOC100811149)
